L-leucine biosynthesis in Methylococcus capsulatus str. Bath

Class: Amino-acid biosynthesis. Proteins placed by automatic annotation (unreviewed entries).

Sub-pathway: L-leucine from 3-methyl-2-oxobutanoate
Step 4 of 4: branched-chain-amino-acid transaminase (EC 2.6.1.42). Genes: ilvE (MCA2344, Q605E0)
  L-isoleucine + 2-oxoglutarate = (S)-3-methyl-2-oxopentanoate + L-glutamate [RHEA:24801]
  L-leucine + 2-oxoglutarate = 4-methyl-2-oxopentanoate + L-glutamate [RHEA:18321]
  L-valine + 2-oxoglutarate = 3-methyl-2-oxobutanoate + L-glutamate [RHEA:24813]
